# Glutathione metabolism - Thermus brockianus
KEGG pathway tbc00480
Organism: Thermus brockianus (Prokaryotes > Bacteria > Deinococcota > Thermus)
Projected from a reference pathway through KEGG orthologs, so not all of it need apply to this organism.
Class: Metabolism > Metabolism of other amino acids

Reactions:
  5-Oxoproline => L-Glutamate. ATP + 5-Oxoproline + 2 H2O <=> ADP + Orthophosphate + L-Glutamate (R00251, EC 3.5.2.9). Catalysed by 5-oxoprolinase (ATP-hydrolysing) subunit A: A0O31_01928.
  Cys-Gly => Glycine + L-Cysteine. Cys-Gly + H2O <=> L-Cysteine + Glycine (R00899, EC 3.4.11.1). Catalysed by leucyl aminopeptidase: A0O31_01188.
  R-S-Cysteinylglycine => S-Substituted L-cysteine + Glycine. R-S-Cysteinylglycine + H2O <=> S-Substituted L-cysteine + Glycine (R04951, EC 3.4.11.1). Catalysed by leucyl aminopeptidase: A0O31_01188.
  NADP+ => NADPH. Isocitrate + NADP+ <=> 2-Oxoglutarate + CO2 + NADPH + H+ (R00267, EC 1.1.1.42). Catalysed by isocitrate dehydrogenase: A0O31_00500.
  Putrescine => Spermidine. S-Adenosylmethioninamine + Putrescine <=> 5'-Methylthioadenosine + Spermidine (R01920, EC 2.5.1.16). Catalysed by spermidine synthase: A0O31_01958.
  Cadaverine => Aminopropylcadaverine. S-Adenosylmethioninamine + Cadaverine <=> 5'-Methylthioadenosine + Aminopropylcadaverine (R08359, EC 2.5.1.16). Catalysed by spermidine synthase: A0O31_01958.
